Pathway: Quorum sensing - Pantoea piersonii
KEGG pathway kpie02024
Organism: Pantoea piersonii (Prokaryotes > Bacteria > Enterobacteria > Pantoea)
Projected from a reference pathway through KEGG orthologs, so not all of it need apply to this organism.
Class: Cellular Processes > Cellular community - prokaryotes

Interactions and regulation (reference wiring, genes placed by orthology)
- qseC activates N5580_18210 [qseB], kdpE and glrR by phosphorylation.
- N5580_18210 [qseB] induces expression of flhD and flhC.
- N5580_04295 [glrK] activates glrR by phosphorylation.
- luxS is linked to R-THMF (relation type not given).
- R-THMF is linked to lsrR (relation type not given).
- lsrR represses expression of lsrA, lsrB, lsrC, lsrD, lsrF, lsrG, lsrK and lsrR.
- N5580_08090 [rpfF] is linked to pdeR via cis-2-Dodecenoic acid.
- pdeR acts indirectly on N5580_03255 [bapA].
- crp induces expression of zur.

Genes
- luxS (N5580_03785): S-ribosylhomocysteine lyase [K07173; EC 4.4.1.21]
- hfq (N5580_01940): RNA chaperone Hfq [K03666]
- N5580_07975: anthranilate synthase component 1 [K01657; EC 4.1.3.27]
- N5580_11175: autoinducer synthase [K13061; EC 2.3.1.184]
- N5580_03830: 3-deoxy-7-phosphoheptulonate synthase [K01626; EC 2.5.1.54]
- N5580_09835: 3-deoxy-7-phosphoheptulonate synthase [K01626; EC 2.5.1.54]
- aroG (N5580_12325): 3-deoxy-7-phosphoheptulonate synthase AroG [K01626; EC 2.5.1.54]
- qseC (N5580_18215): two-component system sensor histidine kinase QseC [K07645; EC 2.7.13.3]
- N5580_18210: response regulator [K07666]
- N5580_04295: HAMP domain-containing histidine kinase [K07711; EC 2.7.13.3]
- glrR (N5580_04305): two-component system response regulator GlrR [K07715]
- flhD (N5580_07200): flagellar transcriptional regulator FlhD [K02403]
- flhC (N5580_07205): flagellar transcriptional regulator FlhC [K02402]
- kdpE (N5580_12540): two-component system response regulator KdpE [K07667]
- sdiA (N5580_11180): transcriptional regulator SdiA [K07782]
- lsrB (N5580_06495): autoinducer 2 ABC transporter substrate-binding protein LsrB [K10555]
- lsrC (N5580_06485): autoinducer 2 ABC transporter permease LsrC [K10556]
- lsrD (N5580_06490): autoinducer 2 ABC transporter permease LsrD [K10557]
- lsrA (N5580_06480): autoinducer 2 ABC transporter ATP-binding protein LsrA [K10558]
- lsrK (N5580_06470): autoinducer-2 kinase [K11216; EC 2.7.1.189]
- lsrR (N5580_06475): transcriptional regulator LsrR [K11531]
- lsrF (N5580_06500): 3-hydroxy-5-phosphonooxypentane-2,4-dione thiolase [K08321; EC 2.3.1.245]
- lsrG (N5580_06505): (4S)-4-hydroxy-5-phosphonooxypentane-2,3-dione isomerase [K11530; EC 5.3.1.32]
- N5580_04585: ABC transporter substrate-binding protein [K02055]
- N5580_04590: ABC transporter permease [K02053]
- N5580_04595: ABC transporter permease [K02053]
- N5580_04600: ABC transporter ATP-binding protein [K02052]
- N5580_00975: branched-chain amino acid ABC transporter substrate-binding protein [K01999]
- N5580_06750: branched-chain amino acid ABC transporter substrate-binding protein [K01999]
- livH (N5580_00980): high-affinity branched-chain amino acid ABC transporter permease LivH [K01997]
- N5580_06755: branched-chain amino acid ABC transporter permease LivH [K01997]
- N5580_00985: high-affinity branched-chain amino acid ABC transporter permease LivM [K01998]
- livM (N5580_06760): high-affinity branched-chain amino acid ABC transporter permease LivM [K01998]
- livG (N5580_00990): high-affinity branched-chain amino acid ABC transporter ATP-binding protein LivG [K01995]
- N5580_06765: ATP-binding cassette domain-containing protein [K01995]
- livF (N5580_00995): high-affinity branched-chain amino acid ABC transporter ATP-binding protein LivF [K01996]
- N5580_06770: ABC transporter ATP-binding protein [K01996]
- rcsA (N5580_06900): transcriptional regulator RcsA [K07781]
- N5580_08090: crotonase/enoyl-CoA hydratase family protein [K13816]
- pdeR (N5580_08095): cyclic di-GMP phosphodiesterase [K14051; EC 3.1.4.52]
- N5580_03255: Ig-like domain-containing protein [K20276]
- fadD (N5580_07630): long-chain-fatty-acid--CoA ligase FadD [K01897; EC 6.2.1.3]
- crp (N5580_01320): cAMP-activated global transcriptional regulator CRP [K10914]
- zur (N5580_16875): zinc uptake transcriptional repressor Zur [K09823]
- ribA (N5580_08045): GTP cyclohydrolase II [K01497; EC 3.5.4.25]
- ribD (N5580_13810): bifunctional diaminohydroxyphosphoribosylaminopyrimidine deaminase/5-amino-6-(5-phosphoribosylamino)uracil reductase RibD [K11752; EC 3.5.4.26, 1.1.1.193]
- N5580_20145: DMT family transporter [K09936]
- N5580_20150: DMT family transporter [K09936]
- N5580_03520: efflux transporter outer membrane subunit [K18139]
- N5580_03540: efflux transporter outer membrane subunit [K18139]
- N5580_11090: efflux transporter outer membrane subunit [K18139]
- N5580_07865: ABC transporter substrate-binding protein [K15580]
- oppA (N5580_07870): oligopeptide ABC transporter substrate-binding protein OppA [K15580]
- N5580_08555: peptide ABC transporter substrate-binding protein [K15580]
- oppB (N5580_07875): oligopeptide ABC transporter permease OppB [K15581]
- oppC (N5580_07880): oligopeptide ABC transporter permease OppC [K15582]
- N5580_07885: ABC transporter ATP-binding protein [K15583]
- oppF (N5580_07890): murein tripeptide/oligopeptide ABC transporter ATP binding protein OppF [K10823]
- N5580_04030: ABC transporter substrate-binding protein [K02035]
- N5580_06565: ABC transporter substrate-binding protein [K02035]
- N5580_15900: ABC transporter substrate-binding protein [K02035]
- N5580_19155: TIGR04028 family ABC transporter substrate-binding protein [K02035]
- N5580_04025: ABC transporter permease [K02033]
- N5580_06570: ABC transporter permease [K02033]
- N5580_19150: ABC transporter permease [K02033]
- N5580_04020: ABC transporter permease [K02034]
- N5580_06575: ABC transporter permease [K02034]
- N5580_19145: ABC transporter permease [K02034]
- N5580_04015: ABC transporter ATP-binding protein [K02031]
- N5580_06580: ABC transporter ATP-binding protein [K02031]
- N5580_19140: ABC transporter ATP-binding protein [K02031]
- N5580_04010: ABC transporter ATP-binding protein [K02032]
- yidC (N5580_18370): membrane protein insertase YidC [K03217]
- secE (N5580_17100): preprotein translocase subunit SecE [K03073]
- secG (N5580_16100): preprotein translocase subunit SecG [K03075]
- secY (N5580_01570): preprotein translocase subunit SecY [K03076]
- yajC (N5580_13840): preprotein translocase subunit YajC [K03210]
- secA (N5580_15180): preprotein translocase subunit SecA [K03070; EC 7.4.2.8]
- ftsY (N5580_00950): signal recognition particle-docking protein FtsY [K03110]
- secB (N5580_17825): protein-export chaperone SecB [K03071]
- ffh (N5580_03800): signal recognition particle protein [K03106; EC 3.6.5.4]
